EMBL GEMs Psychromonas arctica DSM 14288: Histidine metabolism
Organism: Psychromonas arctica DSM 14288
15 reactions and 16 genes.
The model file names no subsystems; reactions are grouped by the subsystem or pathway that their identifiers have in BiGG, VMH, KEGG or MetaCyc, so a group may be only a fragment of its pathway.

1. Phosphoribosylpyrophosphate synthetase, EC 2.7.6.1
   ATP + Alpha-D-Ribose 5-phosphate <-> AMP + H+ + 5-Phospho-alpha-D-ribose 1-diphosphate  (cytosol)
   Genes: WP_028866980.1

2. ATP phosphoribosyltransferase, EC 2.4.2.17
   ATP + 5-Phospho-alpha-D-ribose 1-diphosphate -> Diphosphate + 1-(5-Phosphoribosyl)-ATP  (cytosol)
   Genes: WP_028867930.1

3. Phosphoribosyl-ATP pyrophosphatase, EC 3.6.1.31
   H2O + 1-(5-Phosphoribosyl)-ATP -> H+ + Diphosphate + 1-(5-Phosphoribosyl)-AMP  (cytosol)
   Genes: WP_037071020.1

4. Phosphoribosyl-AMP cyclohydrolase, EC 3.5.4.19
   H2O + 1-(5-Phosphoribosyl)-AMP -> 1-(5-Phosphoribosyl)-5-[(5-phosphoribosylamino)methylideneamino]imidazole-4-carboxamide  (cytosol)
   Genes: WP_037071020.1

5. 1-(5-phosphoribosyl)-5-[(5-phosphoribosylamino)methylideneamino)imidazole-4-carboxamide isomerase, EC 5.3.1.16
   1-(5-Phosphoribosyl)-5-[(5-phosphoribosylamino)methylideneamino]imidazole-4-carboxamide <-> 5-[(5-phospho-1-deoxyribulos-1-ylamino)methylideneamino]-1-(5-phosphoribosyl)imidazole-4-carboxamide  (cytosol)
   Genes: WP_028867935.1 or WP_028868277.1

6. Imidazole-glycerol-3-phosphate synthase, EC 4.1.3.-
   L-Glutamine + 5-[(5-phospho-1-deoxyribulos-1-ylamino)methylideneamino]-1-(5-phosphoribosyl)imidazole-4-carboxamide -> 5-Amino-1-(5-Phospho-D-ribosyl)imidazole-4-carboxamide + D-erythro-1-(Imidazol-4-yl)glycerol 3-phosphate + L-Glutamate + H+  (cytosol)
   Genes: WP_028867934.1 and WP_028867948.1

7. Imidazoleglycerol-phosphate dehydratase, EC 4.2.1.19
   D-erythro-1-(Imidazol-4-yl)glycerol 3-phosphate -> H2O + 3-(Imidazol-4-yl)-2-oxopropyl phosphate  (cytosol)
   Genes: WP_028867933.1

8. Histidinol-phosphate transaminase, EC 2.6.1.9
   L-Glutamate + 3-(Imidazol-4-yl)-2-oxopropyl phosphate -> 2-Oxoglutarate + L-Histidinol phosphate  (cytosol)
   Genes: WP_028867932.1

9. Histidinol-phosphatase, EC 3.1.3.15
   H2O + L-Histidinol phosphate -> L-Histidinol + Phosphate  (cytosol)
   Genes: WP_028867933.1 or WP_028868105.1

10. Histidinol dehydrogenase, EC 1.1.1.23
   H2O + L-Histidinol + 2 NAD+ -> 3 H+ + L-Histidine + 2 NADH  (cytosol)
   Genes: WP_028867931.1

11. Histidase r, EC 4.3.1.3
   L-Histidine -> Ammonium + Urocanate  (cytosol)
   Genes: WP_028867908.1

12. Urocanase, EC 4.2.1.49
   H2O + Urocanate -> 4-Imidazolone-5-propanoate  (cytosol)
   Genes: WP_028867911.1

13. Imidazolonepropionase, EC 3.5.2.7
   H2O + 4-Imidazolone-5-propanoate -> H+ + N-Formimidoyl-L-glutamate  (cytosol)
   Genes: WP_028867909.1

14. FORGLUIH, EC 3.5.3.13
   2 H+ + H2O + N-Formimidoyl-L-glutamate -> Ammonia + N-Formyl-L-glutamate  (cytosol)
   Genes: WP_028867906.1

15. N-Formyl-L-glutamate amidohydrolase, EC 3.5.1.68
   H2O + N-Formyl-L-glutamate -> Formate + L-Glutamate + 2 H+  (cytosol)
   Genes: WP_051369023.1

Genes: WP_028867930.1, WP_028867906.1, WP_028867908.1, WP_028867931.1, WP_028867933.1, WP_028868105.1, WP_028867932.1, WP_028867934.1, WP_028867948.1, WP_028867909.1, WP_051369023.1, WP_037071020.1, WP_028867935.1, WP_028868277.1, WP_028866980.1, WP_028867911.1